Organism: Acinetobacter vivianii. Proteins placed by automatic annotation (unreviewed entries).

Sub-pathway: KDO(2)-lipid A from CMP-3-deoxy-D-manno-octulosonate and lipid IV(A)
Step 3 of 4: Kdo2-lipid IVA acyltransferase (EC 2.3.1.241). Genes: lpxL (F892_01818, N9PY40), lpxL (F892_00252, N9Q9P0)
  an alpha-Kdo-(2->4)-alpha-Kdo-(2->6)-lipid IVA + a fatty acyl-[ACP] = an alpha-Kdo-(2->4)-alpha-Kdo-(2->6)-(acyl)-lipid IVA + holo-[ACP] [RHEA:69396]

Not placed at a step:
Other members. Genes: acpP (F892_00851, N8W708)

Pathway: KDO(2)-lipid A biosynthesis (glycolipid biosynthesis) in Acinetobacter vivianii.
